Multi-process regulation > YDA-MAPK signalling module > MAPK kinase (MPK3/6)
Lotus japonicus, MapMan bin assignment (MapMan store resource 543)

Identifier: 27.14.3
Parent bin: Multi-process regulation > YDA-MAPK signalling module

Genes assigned to this bin (2):
- lotjagi4g1v0067400
- lotjagi2g1v0364800
